# Chlorocyclohexane and chlorobenzene degradation - Sulfitobacter mediterraneus
KEGG pathway smed00361
Organism: Sulfitobacter mediterraneus (Prokaryotes > Bacteria > Alphaproteobacteria > Sulfitobacter)
The steps and any description are KEGG's general ones. This genome's genes are matched to them by orthology.
Class: Metabolism > Xenobiotics biodegradation and metabolism

[Reactions]
- 1,3,4,6-Tetrachloro-1,4-cyclohexadiene => 2,4,5-Trichloro-2,5-cyclohexadiene-1-ol. 1,3,4,6-Tetrachloro-1,4-cyclohexadiene + H2O <=> 2,4,5-Trichloro-2,5-cyclohexadiene-1-ol + Hydrochloric acid (R05369, EC 3.8.1.5). Catalysed by haloalkane dehalogenase: JNX03_17665.
- 2,4,5-Trichloro-2,5-cyclohexadiene-1-ol => 2,5-Dichloro-2,5-cyclohexadiene-1,4-diol. 2,4,5-Trichloro-2,5-cyclohexadiene-1-ol + H2O <=> 2,5-Dichloro-2,5-cyclohexadiene-1,4-diol + Hydrochloric acid (R05370, EC 3.8.1.5). Catalysed by haloalkane dehalogenase: JNX03_17665.
- Chloroacetic acid => Glycolate. Chloroacetic acid + H2O <=> Glycolate + Hydrochloric acid (R05287, EC 3.8.1.2, 3.8.1.3). Catalysed by 2-haloacid dehalogenase: JNX03_09145; haloacetate dehalogenase: JNX03_03390.
- 4-Chlorocatechol => 5-Chloro-2-hydroxymuconic semialdehyde. 4-Chlorocatechol + Oxygen <=> 5-Chloro-2-hydroxymuconic semialdehyde (R05406, EC 1.13.11.2). Catalysed by catechol 2,3-dioxygenase: JNX03_15370.
- beta-1,2,3,4,5,6-Hexachlorocyclohexane => beta-2,3,4,5,6-Pentachlorocyclohexanol. beta-1,2,3,4,5,6-Hexachlorocyclohexane + H2O <=> beta-2,3,4,5,6-Pentachlorocyclohexanol + Hydrochloric acid (R07669, EC 3.8.1.5). Catalysed by haloalkane dehalogenase: JNX03_17665.
- beta-2,3,4,5,6-Pentachlorocyclohexanol => beta-2,3,5,6-Tetrachloro-1,4-cyclohexanediol. beta-2,3,4,5,6-Pentachlorocyclohexanol + H2O <=> beta-2,3,5,6-Tetrachloro-1,4-cyclohexanediol + Hydrochloric acid (R07670, EC 3.8.1.5). Catalysed by haloalkane dehalogenase: JNX03_17665.
